# Corynebacterium ulcerans 05146

Carbohydrate-active enzymes of this genome, by CAZy family (locus or protein name [GenBank protein]).
Taxonomy ID: 65058
Lineage: cellular organisms; Bacteria; Bacillati; Actinomycetota; Actinomycetes; Mycobacteriales; Corynebacteriaceae; Corynebacterium
Glycoside Hydrolases (GH) in 19 proteins; GlycosylTransferases (GT) in 24 proteins; Carbohydrate Esterases (CE) in 6 proteins; Carbohydrate-Binding Modules (CBM) in 3 proteins

GH3
  Cul05146_2139 (NagA) [AIU92678.1]
GH13
  Cul05146_0972 (GlgE) [AIU91549.1]
  Cul05146_0094 [AIU90698.1]
  Cul05146_0069 (MalL) [AIU90674.1]
GH15
  Cul05146_2243 [AIU92778.1]
GH18
  Cul05146_2090 [AIU92630.1]
GH25
  Cul05146_0096 [AIU90700.1]
GH32
  Cul05146_0895 (ScrB) [AIU91473.1]
GH33
  Cul05146_0470 (NanH) [AIU91055.1]
GH76
  Cul05146_2057 [AIU92597.1]
GH77
  Cul05146_1695 (MalQ) [AIU92254.1]
GH183
  Cul05146_0261 [AIU90855.1]
GHnc
  Cul05146_0816 (LpqU) [AIU91395.1]
  Cul05146_0687 (RpfA) [AIU91268.1]
  Cul05146_0781 (RpfB) [AIU91361.1]
  Cul05146_0710 [AIU91291.1]
GT2
  Cul05146_2166 (GlfT) [AIU92705.1]
  Cul05146_1155 (Ppm1) [AIU91723.1]
  Cul05146_0158 (Glft1) [AIU90760.1]
  Cul05146_0597 (WbbL) [AIU91182.1]
GT4
  Cul05146_1578 (Pimb2) [AIU92140.1]
  Cul05146_0325 (MshA) [AIU90917.1]
  Cul05146_1321 [AIU91887.1]
  Cul05146_0897 (GlgA) [AIU91475.1]
  Cul05146_0371 (Pimb1) [AIU90962.1]
  Cul05146_2145 [AIU92684.1]
GT20
  Cul05146_1941 (OtsA) [AIU92482.1]
GT28
  Cul05146_1553 (MurG) [AIU92115.1]
GT35
  Cul05146_1504 (GlgP) [AIU92066.1]
GT39
  Cul05146_0775 [AIU91355.1]
GT51
  Cul05146_0265 (Pbpb1) [AIU90858.1]
  Cul05146_2249 (PbpC) [AIU92784.1]
GT53
  Cul05146_0149 (EmbB) [AIU90751.1]
GT81
  Cul05146_0891 [AIU91469.1]
GT85
  Cul05146_0150 (AftA) [AIU90752.1]
GT87
  Cul05146_2208 (fragment) [AIU92746.1]
  Cul05146_2008 [AIU92549.1]
GT89
  Cul05146_2163 [AIU92702.1]
GT119
  Cul05146_1554 (Ftsw2) [AIU92116.1]
  Cul05146_0052 (Ftsw1) [AIU90658.1]
CE1
  Cul05146_2160 (CmtC) [AIU92699.1]
  Cul05146_2162 (CmtB) [AIU92701.1]
CE4
  Cul05146_1818 [AIU92372.1]
CE9
  Cul05146_2277 (Naga1) [AIU92812.1]
CE14
  Cul05146_0829 (McA) [AIU91407.1]
  Cul05146_0878 (MshB) [AIU91456.1]
CBM48+GH13
  Cul05146_0971 (GlgB) [AIU91548.1]
  Cul05146_0806 (PulA) [AIU91386.1]
  Cul05146_1525 (GlgX) [AIU92087.1]